A KEGG organism pathway
Organism: Leisingera caerulea (Prokaryotes > Bacteria > Alphaproteobacteria > Leisingera)
Projected from a reference pathway through KEGG orthologs, so not all of it need apply to this organism.

[Reaction sequence 1]
(1) Pyruvate + Thiamin diphosphate => 2-(alpha-Hydroxyethyl)thiamine diphosphate. Pyruvate + Thiamin diphosphate <=> 2-(alpha-Hydroxyethyl)thiamine diphosphate + CO2 (R00014, EC 1.2.4.1). Catalysed by pyruvate dehydrogenase E1 component subunit alpha: pdhA (K3721_07855); pyruvate dehydrogenase E1 component subunit beta: K3721_07850; pyruvate dehydrogenase E1 component: K3721_19745.
(2) 2-(alpha-Hydroxyethyl)thiamine diphosphate + Enzyme N6-(lipoyl)lysine <=> [Dihydrolipoyllysine-residue acetyltransferase] S-acetyldihydrolipoyllysine + Thiamin diphosphate (R03270, EC 1.2.4.1). Catalysed by pyruvate dehydrogenase E1 component subunit alpha: pdhA; pyruvate dehydrogenase E1 component subunit beta: K3721_07850; pyruvate dehydrogenase E1 component: K3721_19745.
(3) [Dihydrolipoyllysine-residue acetyltransferase] S-acetyldihydrolipoyllysine => Acetyl-CoA + Enzyme N6-(dihydrolipoyl)lysine. Acetyl-CoA + Enzyme N6-(dihydrolipoyl)lysine <=> CoA + [Dihydrolipoyllysine-residue acetyltransferase] S-acetyldihydrolipoyllysine (R02569, EC 2.3.1.12). Catalysed by pyruvate dehydrogenase E2 component (dihydrolipoyllysine-residue acetyltransferase): K3721_07840, K3721_21910.
- Alternative to steps 1-3: Pyruvate => Acetyl-CoA. Pyruvate + CoA + NAD+ <=> Acetyl-CoA + CO2 + NADH + H+ (R00209, EC 1.2.1.104). Catalysed by pyruvate dehydrogenase E1 component subunit alpha: pdhA; pyruvate dehydrogenase E1 component subunit beta: K3721_07850; pyruvate dehydrogenase E1 component: K3721_19745; dihydrolipoyl dehydrogenase: lpdA (K3721_03375), lpdA (K3721_07945), lpdA (K3721_13755), lpdA (K3721_20465); pyruvate dehydrogenase E2 component (dihydrolipoyllysine-residue acetyltransferase): K3721_07840, K3721_21910.
(4) Enzyme N6-(dihydrolipoyl)lysine <=> Enzyme N6-(lipoyl)lysine. Enzyme N6-(dihydrolipoyl)lysine + NAD+ <=> Enzyme N6-(lipoyl)lysine + NADH + H+ (R07618, EC 1.8.1.4). Catalysed by dihydrolipoyl dehydrogenase: lpdA.

[Reaction sequence 2]
(1) Octanoyl-[acp] => [Lipoyl-carrier protein E2]-N6-octanoyl-L-lysine. Octanoyl-[acp] + Lipoyl-carrier protein E2 <=> [Lipoyl-carrier protein E2]-N6-octanoyl-L-lysine + Acyl-carrier protein (R12427, EC 2.3.1.181). Catalysed by lipoyl(octanoyl) transferase: lipB (K3721_12655).
(2) [Lipoyl-carrier protein E2]-N6-octanoyl-L-lysine => Enzyme N6-(dihydrolipoyl)lysine. [Lipoyl-carrier protein E2]-N6-octanoyl-L-lysine + [Fe-S] cluster scaffold protein carrying a [4Fe-4S]2+ cluster + 2 S-Adenosyl-L-methionine + 2 Reduced [2Fe-2S] ferredoxin + 8 H+ <=> Enzyme N6-(dihydrolipoyl)lysine + [Fe-S] cluster scaffold protein + 2 Hydrogen sulfide + 4 Fe2+ + 2 L-Methionine + 2 5'-Deoxyadenosine + 2 Oxidized [2Fe-2S] ferredoxin (R12423, EC 2.8.1.8). Catalysed by lipoyl synthase: lipA (K3721_09140), lipA (K3721_13760).
(3) From the substrate of step 1: Octanoyl-[acp] => [Glycine cleavage system H]-N6-octanoyl-L-lysine. Octanoyl-[acp] + Glycine cleavage system H <=> [Glycine cleavage system H]-N6-octanoyl-L-lysine + Acyl-carrier protein (R12428, EC 2.3.1.181). Catalysed by lipoyl(octanoyl) transferase: lipB.
(4) [Glycine cleavage system H]-N6-octanoyl-L-lysine => Dihydrolipoylprotein. [Glycine cleavage system H]-N6-octanoyl-L-lysine + [Fe-S] cluster scaffold protein carrying a [4Fe-4S]2+ cluster + 2 S-Adenosyl-L-methionine + 2 Reduced [2Fe-2S] ferredoxin + 8 H+ <=> Dihydrolipoylprotein + [Fe-S] cluster scaffold protein + 2 Hydrogen sulfide + 4 Fe2+ + 2 L-Methionine + 2 5'-Deoxyadenosine + 2 Oxidized [2Fe-2S] ferredoxin (R12424, EC 2.8.1.8). Catalysed by lipoyl synthase: lipA.

[Reaction sequence 3]
(1) Glycine + Lipoylprotein <=> [Protein]-S8-aminomethyldihydrolipoyllysine + CO2 (R03425, EC 1.4.4.2). Catalysed by glycine cleavage system P protein (glycine dehydrogenase): gcvP (K3721_13780).
(2) [Protein]-S8-aminomethyldihydrolipoyllysine + Tetrahydrofolate <=> Dihydrolipoylprotein + 5,10-Methylenetetrahydrofolate + Ammonia (R04125, EC 2.1.2.10). Catalysed by glycine cleavage system T protein (aminomethyltransferase): K3721_09865, gcvT (K3721_13770), tdm (K3721_16200), K3721_16250.
(3) Dihydrolipoylprotein <=> Lipoylprotein. Dihydrolipoylprotein + NAD+ <=> Lipoylprotein + NADH + H+ (R03815, EC 1.8.1.4). Catalysed by dihydrolipoyl dehydrogenase: lpdA.
(4) From the substrate of step 2: Glycine + Tetrahydrofolate => Ammonia + 5,10-Methylenetetrahydrofolate. Glycine + Tetrahydrofolate + NAD+ <=> 5,10-Methylenetetrahydrofolate + Ammonia + CO2 + NADH + H+ (R01221, EC 1.4.1.27). Catalysed by glycine cleavage system P protein (glycine dehydrogenase): gcvP; dihydrolipoyl dehydrogenase: lpdA; glycine cleavage system T protein (aminomethyltransferase): K3721_09865, gcvT, tdm, K3721_16250; glycine cleavage system H protein: gcvH (K3721_13275), gcvH (K3721_13775).

[Further reactions]
- Links Enzyme N6-(dihydrolipoyl)lysine + 2-Methylpropanoyl-CoA and [Dihydrolipoyllysine-residue (2-methylpropanoyl)transferase] S-(2-methylpropanoyl)dihydrolipoyllysine. 2-Methylpropanoyl-CoA + Enzyme N6-(dihydrolipoyl)lysine <=> CoA + [Dihydrolipoyllysine-residue (2-methylpropanoyl)transferase] S-(2-methylpropanoyl)dihydrolipoyllysine (R02662, EC 2.3.1.168). Catalysed by 2-oxoisovalerate dehydrogenase E2 component (dihydrolipoyl transacylase): K3721_20470.
- Links Enzyme N6-(dihydrolipoyl)lysine + (S)-2-Methylbutanoyl-CoA and [Dihydrolipoyllysine-residue (2-methylpropanoyl)transferase] S-(2-methylbutanoyl)dihydrolipoyllysine. (S)-2-Methylbutanoyl-CoA + Enzyme N6-(dihydrolipoyl)lysine <=> CoA + [Dihydrolipoyllysine-residue (2-methylpropanoyl)transferase] S-(2-methylbutanoyl)dihydrolipoyllysine (R03174, EC 2.3.1.168). Catalysed by 2-oxoisovalerate dehydrogenase E2 component (dihydrolipoyl transacylase): K3721_20470.
- Links Enzyme N6-(dihydrolipoyl)lysine + 3-Methylbutanoyl-CoA and [Dihydrolipoyllysine-residue (2-methylpropanoyl)transferase] S-(3-methylbutanoyl)dihydrolipoyllysine. 3-Methylbutanoyl-CoA + Enzyme N6-(dihydrolipoyl)lysine <=> CoA + [Dihydrolipoyllysine-residue (2-methylpropanoyl)transferase] S-(3-methylbutanoyl)dihydrolipoyllysine (R04097, EC 2.3.1.168). Catalysed by 2-oxoisovalerate dehydrogenase E2 component (dihydrolipoyl transacylase): K3721_20470.
- 2-Oxoglutarate + Thiamin diphosphate => 3-Carboxy-1-hydroxypropyl-ThPP. 2-Oxoglutarate + Thiamin diphosphate <=> 3-Carboxy-1-hydroxypropyl-ThPP + CO2 (R00621, EC 1.2.4.2). Catalysed by 2-oxoglutarate dehydrogenase E1 component: K3721_03400.
- 3-Carboxy-1-hydroxypropyl-ThPP + Enzyme N6-(lipoyl)lysine <=> [Dihydrolipoyllysine-residue succinyltransferase] S-succinyldihydrolipoyllysine + Thiamin diphosphate (R03316, EC 1.2.4.2). Catalysed by 2-oxoglutarate dehydrogenase E1 component: K3721_03400.
- Links Thiamin diphosphate + 3-Methyl-2-oxobutanoic acid and 2-Methyl-1-hydroxypropyl-ThPP. 3-Methyl-2-oxobutanoic acid + Thiamin diphosphate <=> 2-Methyl-1-hydroxypropyl-ThPP + CO2 (R07599, EC 1.2.4.4). Catalysed by 2-oxoisovalerate dehydrogenase E1 component subunit alpha: K3721_20480; 2-oxoisovalerate dehydrogenase E1 component subunit beta: K3721_20475; 2-oxoisovalerate dehydrogenase E1 component: K3721_17135, pdhA (K3721_21915).
- Links 2-Methyl-1-hydroxypropyl-ThPP + Enzyme N6-(lipoyl)lysine and Thiamin diphosphate + [Dihydrolipoyllysine-residue (2-methylpropanoyl)transferase] S-(2-methylpropanoyl)dihydrolipoyllysine. 2-Methyl-1-hydroxypropyl-ThPP + Enzyme N6-(lipoyl)lysine <=> [Dihydrolipoyllysine-residue (2-methylpropanoyl)transferase] S-(2-methylpropanoyl)dihydrolipoyllysine + Thiamin diphosphate (R07600, EC 1.2.4.4). Catalysed by 2-oxoisovalerate dehydrogenase E1 component subunit alpha: K3721_20480; 2-oxoisovalerate dehydrogenase E1 component subunit beta: K3721_20475; 2-oxoisovalerate dehydrogenase E1 component: K3721_17135, pdhA.
- Links Thiamin diphosphate + 4-Methyl-2-oxopentanoate and 3-Methyl-1-hydroxybutyl-ThPP. 4-Methyl-2-oxopentanoate + Thiamin diphosphate <=> 3-Methyl-1-hydroxybutyl-ThPP + CO2 (R07601, EC 1.2.4.4). Catalysed by 2-oxoisovalerate dehydrogenase E1 component subunit alpha: K3721_20480; 2-oxoisovalerate dehydrogenase E1 component subunit beta: K3721_20475; 2-oxoisovalerate dehydrogenase E1 component: K3721_17135, pdhA.
- Links 3-Methyl-1-hydroxybutyl-ThPP + Enzyme N6-(lipoyl)lysine and Thiamin diphosphate + [Dihydrolipoyllysine-residue (2-methylpropanoyl)transferase] S-(3-methylbutanoyl)dihydrolipoyllysine. 3-Methyl-1-hydroxybutyl-ThPP + Enzyme N6-(lipoyl)lysine <=> [Dihydrolipoyllysine-residue (2-methylpropanoyl)transferase] S-(3-methylbutanoyl)dihydrolipoyllysine + Thiamin diphosphate (R07602, EC 1.2.4.4). Catalysed by 2-oxoisovalerate dehydrogenase E1 component subunit alpha: K3721_20480; 2-oxoisovalerate dehydrogenase E1 component subunit beta: K3721_20475; 2-oxoisovalerate dehydrogenase E1 component: K3721_17135, pdhA.
- Links Thiamin diphosphate + (S)-3-Methyl-2-oxopentanoic acid and 2-Methyl-1-hydroxybutyl-ThPP. (S)-3-Methyl-2-oxopentanoic acid + Thiamin diphosphate <=> 2-Methyl-1-hydroxybutyl-ThPP + CO2 (R07603, EC 1.2.4.4). Catalysed by 2-oxoisovalerate dehydrogenase E1 component subunit alpha: K3721_20480; 2-oxoisovalerate dehydrogenase E1 component subunit beta: K3721_20475; 2-oxoisovalerate dehydrogenase E1 component: K3721_17135, pdhA.
- Links 2-Methyl-1-hydroxybutyl-ThPP + Enzyme N6-(lipoyl)lysine and Thiamin diphosphate + [Dihydrolipoyllysine-residue (2-methylpropanoyl)transferase] S-(2-methylbutanoyl)dihydrolipoyllysine. 2-Methyl-1-hydroxybutyl-ThPP + Enzyme N6-(lipoyl)lysine <=> [Dihydrolipoyllysine-residue (2-methylpropanoyl)transferase] S-(2-methylbutanoyl)dihydrolipoyllysine + Thiamin diphosphate (R07604, EC 1.2.4.4). Catalysed by 2-oxoisovalerate dehydrogenase E1 component subunit alpha: K3721_20480; 2-oxoisovalerate dehydrogenase E1 component subunit beta: K3721_20475; 2-oxoisovalerate dehydrogenase E1 component: K3721_17135, pdhA.
- [Dihydrolipoyllysine-residue succinyltransferase] S-glutaryldihydrolipoyllysine => Enzyme N6-(dihydrolipoyl)lysine + Glutaryl-CoA. Glutaryl-CoA + Enzyme N6-(dihydrolipoyl)lysine <=> CoA + [Dihydrolipoyllysine-residue succinyltransferase] S-glutaryldihydrolipoyllysine (R02571, EC 2.3.1.61). Catalysed by 2-oxoglutarate dehydrogenase E2 component (dihydrolipoamide succinyltransferase): odhB (K3721_03395).
- [Dihydrolipoyllysine-residue succinyltransferase] S-succinyldihydrolipoyllysine => Succinyl-CoA + Enzyme N6-(dihydrolipoyl)lysine. Succinyl-CoA + Enzyme N6-(dihydrolipoyl)lysine <=> CoA + [Dihydrolipoyllysine-residue succinyltransferase] S-succinyldihydrolipoyllysine (R02570, EC 2.3.1.61). Catalysed by 2-oxoglutarate dehydrogenase E2 component (dihydrolipoamide succinyltransferase): odhB.

Name of this pathway: Lipoic acid metabolism - Leisingera caerulea
KEGG pathway lcae00785
Class: Metabolism > Metabolism of cofactors and vitamins

[Modules complete in this genome]
- Glycine cleavage system (M00621)
- Pyruvate oxidation, pyruvate => acetyl-CoA (M00307)
- Lipoic acid biosynthesis, plants and bacteria, octanoyl-ACP => dihydrolipoyl-E2/H (M00881)
